# Alanine, aspartate and glutamate metabolism - Streptomyces anulatus
KEGG pathway sanl00250
Organism: Streptomyces anulatus (Prokaryotes > Bacteria > Actinomycetota > Streptomyces)
Genes are placed on KEGG's reference pathway by orthology. The organism may not use every step.
Class: Metabolism > Amino acid metabolism

GABA (gamma-Aminobutyrate) shunt (module M00027, complete in this genome):
1) L-Glutamate => 4-Aminobutanoate. L-Glutamate <=> 4-Aminobutanoate + CO2 (R00261, EC 4.1.1.15). Catalysed by glutamate decarboxylase: KZO11_15550.
2) 4-Aminobutanoate <=> Succinate semialdehyde. 4-Aminobutanoate + 2-Oxoglutarate <=> Succinate semialdehyde + L-Glutamate (R01648, EC 2.6.1.19). Catalysed by 4-aminobutyrate aminotransferase: KZO11_31170, KZO11_01295; 4-aminobutyrate aminotransferase / (S)-3-amino-2-methylpropionate transaminase / 5-aminovalerate transaminase: gabT (KZO11_27935).
3) Succinate semialdehyde => Succinate. Succinate semialdehyde + NAD+ + H2O <=> Succinate + NADH + H+ (R00713, EC 1.2.1.16). Catalysed by succinate-semialdehyde dehydrogenase / glutarate-semialdehyde dehydrogenase: KZO11_23090, KZO11_00910. Alternatively: Succinate semialdehyde + NADP+ + H2O <=> Succinate + NADPH + H+ (R00714, EC 1.2.1.16, 1.2.1.79). Catalysed by succinate-semialdehyde dehydrogenase / glutarate-semialdehyde dehydrogenase: KZO11_23090, KZO11_00910.

Further reactions:
L-Glutamate <=> Ammonia + 2-Oxoglutarate. L-Glutamate + NAD+ + H2O <=> 2-Oxoglutarate + Ammonia + NADH + H+ (R00243, EC 1.4.1.2). Catalysed by glutamate dehydrogenase: KZO11_13185.
L-Glutamate <=> Ammonia + 2-Oxoglutarate. L-Glutamate + NADP+ + H2O <=> 2-Oxoglutarate + Ammonia + NADPH + H+ (R00248, EC 1.4.1.13, 1.4.1.4). Catalysed by glutamate dehydrogenase (NADP+): gdhA (KZO11_23840); glutamate synthase (NADPH) large chain: gltB (KZO11_07660); glutamate synthase (NADPH) small chain: KZO11_07655.
L-Glutamine + 2-Oxoglutarate => L-Glutamate. 2 L-Glutamate + NADP+ <=> L-Glutamine + 2-Oxoglutarate + NADPH + H+ (R00114, EC 1.4.1.13). Catalysed by glutamate synthase (NADPH) large chain: gltB; glutamate synthase (NADPH) small chain: KZO11_07655.
L-Glutamate => L-Glutamine. ATP + L-Glutamate + Ammonia <=> ADP + Orthophosphate + L-Glutamine (R00253, EC 6.3.1.2). Catalysed by glutamine synthetase: KZO11_02600, glnA (KZO11_08510), KZO11_08575, glnA (KZO11_08775).
L-Glutamine => Ammonia + L-Glutamate. L-Glutamine + H2O <=> L-Glutamate + Ammonia (R00256, EC 3.5.1.2, 6.3.5.5). Catalysed by glutaminase: glsA (KZO11_00885), KZO11_10360; carbamoyl-phosphate synthase large subunit: carB (KZO11_04760); carbamoyl-phosphate synthase small subunit: carA (KZO11_04765); phosphoribosylformylglycinamidine synthase subunit PurQ / glutaminase: purQ (KZO11_16675).
L-Glutamine => Carbamoyl phosphate. 2 ATP + L-Glutamine + HCO3- + H2O <=> 2 ADP + Orthophosphate + L-Glutamate + Carbamoyl phosphate (R00575, EC 6.3.5.5). Catalysed by carbamoyl-phosphate synthase large subunit: carB; carbamoyl-phosphate synthase small subunit: carA.
L-Glutamine => D-Glucosamine 6-phosphate. L-Glutamine + D-Fructose 6-phosphate <=> L-Glutamate + D-Glucosamine 6-phosphate (R00768, EC 2.6.1.16). Catalysed by glutamine---fructose-6-phosphate transaminase (isomerizing): glmS (KZO11_22875), KZO11_25575, glmS (KZO11_12010).
L-Glutamine => 5-Phosphoribosylamine. 5-Phosphoribosylamine + Diphosphate + L-Glutamate <=> L-Glutamine + 5-Phospho-alpha-D-ribose 1-diphosphate + H2O (R01072, EC 2.4.2.14). Catalysed by amidophosphoribosyltransferase: purF (KZO11_16640).
(S)-1-Pyrroline-5-carboxylate <=> L-Glutamate. (S)-1-Pyrroline-5-carboxylate + NAD+ + 2 H2O <=> L-Glutamate + NADH + H+ (R00707, EC 1.2.1.88). Catalysed by 1-pyrroline-5-carboxylate dehydrogenase: pruA (KZO11_27055).
(S)-1-Pyrroline-5-carboxylate <=> L-Glutamate. (S)-1-Pyrroline-5-carboxylate + NADP+ + 2 H2O <=> L-Glutamate + NADPH + H+ (R00708, EC 1.2.1.88). Catalysed by 1-pyrroline-5-carboxylate dehydrogenase: pruA.
L-Alanine <=> Pyruvate. L-Alanine + 2-Oxoglutarate <=> Pyruvate + L-Glutamate (R00258, EC 2.6.1.2). Catalysed by alanine-synthesizing transaminase: KZO11_24015, KZO11_07315.
Pyruvate => L-Alanine. L-Alanine + NAD+ + H2O <=> Pyruvate + Ammonia + NADH + H+ (R00396, EC 1.4.1.1). Catalysed by alanine dehydrogenase: ald (KZO11_06375).
L-Aspartate <=> Oxaloacetate. L-Aspartate + 2-Oxoglutarate <=> Oxaloacetate + L-Glutamate (R00355, EC 2.6.1.1). Catalysed by aspartate aminotransferase: KZO11_22470.
L-Aspartate => Oxaloacetate. L-Aspartate + H2O + Oxygen <=> Oxaloacetate + Ammonia + Hydrogen peroxide (R00357, EC 1.4.3.16). Catalysed by L-aspartate oxidase: KZO11_15380.
L-Aspartate => L-Alanine. L-Aspartate <=> L-Alanine + CO2 (R00397, EC 4.1.1.12). Catalysed by aspartate 4-decarboxylase: KZO11_12075.
L-Aspartate <=> L-Asparagine. ATP + L-Aspartate + L-Glutamine + H2O <=> AMP + Diphosphate + L-Asparagine + L-Glutamate (R00578, EC 6.3.5.4). Catalysed by asparagine synthase (glutamine-hydrolysing): asnB (KZO11_35660), KZO11_08725.
L-Aspartate => N6-(1,2-Dicarboxyethyl)-AMP. GTP + IMP + L-Aspartate <=> GDP + Orthophosphate + N6-(1,2-Dicarboxyethyl)-AMP (R01135, EC 6.3.4.4). Catalysed by adenylosuccinate synthase: KZO11_19305.
N6-(1,2-Dicarboxyethyl)-AMP => Fumarate. N6-(1,2-Dicarboxyethyl)-AMP <=> Fumarate + AMP (R01083, EC 4.3.2.2). Catalysed by adenylosuccinate lyase: purB (KZO11_03725).
L-Aspartate => N-Carbamoyl-L-aspartate. Carbamoyl phosphate + L-Aspartate <=> Orthophosphate + N-Carbamoyl-L-aspartate (R01397, EC 2.1.3.2). Catalysed by aspartate carbamoyltransferase catalytic subunit: KZO11_04780.
L-Aspartate => N-(L-Arginino)succinate. ATP + L-Citrulline + L-Aspartate <=> AMP + Diphosphate + N-(L-Arginino)succinate (R01954, EC 6.3.4.5). Catalysed by argininosuccinate synthase: KZO11_05220.
N-(L-Arginino)succinate => Fumarate. N-(L-Arginino)succinate <=> Fumarate + L-Arginine (R01086, EC 4.3.2.1). Catalysed by argininosuccinate lyase: argH (KZO11_05215).

Compounds on the reference map, across all species:
Ammonia; Pyruvate; L-Glutamate; 2-Oxoglutarate; Oxaloacetate; L-Alanine; Succinate; L-Aspartate; L-Glutamine; Fumarate; L-Asparagine; Citrate; Carbamoyl phosphate; Succinate semialdehyde; 4-Aminobutanoate; D-Glucosamine 6-phosphate; D-Aspartate; N-Carbamoyl-L-aspartate; 2-Oxoglutaramate; N-Acetyl-L-aspartate; 2-Oxosuccinamate; 5-Phosphoribosylamine; N-(L-Arginino)succinate; N6-(1,2-Dicarboxyethyl)-AMP; (S)-1-Pyrroline-5-carboxylate; N-Acetylaspartylglutamate; beta-Citryl-L-glutamate; N-Acetylaspartylglutamylglutamate

Modules complete in this genome:
GABA (gamma-Aminobutyrate) shunt (M00027)

Related pathways:
Glycolysis / Gluconeogenesis; Citrate cycle (TCA cycle); Arginine biosynthesis; Purine metabolism; Pyrimidine metabolism; Glycine, serine and threonine metabolism; Monobactam biosynthesis; Lysine biosynthesis; Arginine and proline metabolism; Histidine metabolism; beta-Alanine metabolism; Cyanoamino acid metabolism; D-Amino acid metabolism; Glutathione metabolism; Amino sugar and nucleotide sugar metabolism; Pyruvate metabolism; Glyoxylate and dicarboxylate metabolism; Butanoate metabolism; C5-Branched dibasic acid metabolism; Nicotinate and nicotinamide metabolism; Pantothenate and CoA biosynthesis; Porphyrin metabolism; Nitrogen metabolism
